Glycine, serine and threonine metabolism - Anatilimnocola aggregata
KEGG pathway aagg00260
Organism: Anatilimnocola aggregata (Prokaryotes > Bacteria > Planctomycetota > Anatilimnocola)
Genes are placed on KEGG's reference pathway by orthology. The organism may not use every step.
Class: Metabolism > Amino acid metabolism

Glycine cleavage system (module M00621, complete in this genome)
(1) Glycine + Lipoylprotein <=> [Protein]-S8-aminomethyldihydrolipoyllysine + CO2 (R03425, EC 1.4.4.2). Catalysed by glycine cleavage system P protein (glycine dehydrogenase) subunit 1: gcvPA (ETAA8_29370); glycine cleavage system P protein (glycine dehydrogenase) subunit 2: gcvPB (ETAA8_29380).
(2) [Protein]-S8-aminomethyldihydrolipoyllysine + Tetrahydrofolate <=> Dihydrolipoylprotein + 5,10-Methylenetetrahydrofolate + Ammonia (R04125, EC 2.1.2.10). Catalysed by glycine cleavage system T protein (aminomethyltransferase): gcvT_1 (ETAA8_29350).
(3) Dihydrolipoylprotein => Lipoylprotein. Dihydrolipoylprotein + NAD+ <=> Lipoylprotein + NADH + H+ (R03815, EC 1.8.1.4). Catalysed by dihydrolipoyl dehydrogenase: lpdA (ETAA8_61470).
(4) From the substrate of step 2: Glycine + Tetrahydrofolate => Ammonia + 5,10-Methylenetetrahydrofolate. Glycine + Tetrahydrofolate + NAD+ <=> 5,10-Methylenetetrahydrofolate + Ammonia + CO2 + NADH + H+ (R01221, EC 1.4.1.27). Catalysed by glycine cleavage system P protein (glycine dehydrogenase) subunit 1: gcvPA; glycine cleavage system P protein (glycine dehydrogenase) subunit 2: gcvPB; dihydrolipoyl dehydrogenase: lpdA; glycine cleavage system T protein (aminomethyltransferase): gcvT_1; glycine cleavage system H protein: gcvH_1 (ETAA8_06850), gcvH_2 (ETAA8_29360).

Threonine biosynthesis, aspartate => homoserine => threonine (module M00018, partly present)
(1) L-Aspartate => 4-Phospho-L-aspartate. ATP + L-Aspartate <=> ADP + 4-Phospho-L-aspartate (R00480, EC 2.7.2.4). Catalysed by aspartate kinase: lysC (ETAA8_64850).
(2) 4-Phospho-L-aspartate => L-Aspartate 4-semialdehyde. L-Aspartate 4-semialdehyde + Orthophosphate + NADP+ <=> 4-Phospho-L-aspartate + NADPH + H+ (R02291, EC 1.2.1.11). Catalysed by aspartate-semialdehyde dehydrogenase: asd (ETAA8_25880).
(3) L-Aspartate 4-semialdehyde <=> L-Homoserine. L-Homoserine + NAD+ <=> L-Aspartate 4-semialdehyde + NADH + H+ (R01773, EC 1.1.1.3). Catalysed by homoserine dehydrogenase: hom (ETAA8_64830). Alternatively: L-Homoserine + NADP+ <=> L-Aspartate 4-semialdehyde + NADPH + H+ (R01775, EC 1.1.1.3). Catalysed by homoserine dehydrogenase: hom.
(4) L-Homoserine => O-Phospho-L-homoserine. Reaction R01771. No gene is listed for this step.
(5) O-Phospho-L-homoserine => L-Threonine. O-Phospho-L-homoserine + H2O <=> L-Threonine + Orthophosphate (R01466, EC 4.2.3.1). Catalysed by threonine synthase: thrC_1 (ETAA8_02520), thrC_2 (ETAA8_14160), thrC_3 (ETAA8_71290).

Betaine degradation, bacteria, betaine => pyruvate (module M00975, partly present)
(1) Betaine => N,N-Dimethylglycine. Reaction R13016. No gene is listed for this step.
(2) N,N-Dimethylglycine => Sarcosine. Reaction R01564 or R01565 or R13028. No gene is listed for this step.
(3) Sarcosine => Glycine. Sarcosine + H2O + Oxygen <=> Glycine + Formaldehyde + Hydrogen peroxide (R00610, EC 1.5.3.1). Catalysed by sarcosine oxidase: soxA (ETAA8_67720).
(4) Glycine <=> L-Serine. 5,10-Methylenetetrahydrofolate + Glycine + H2O <=> Tetrahydrofolate + L-Serine (R00945, EC 2.1.2.1). Catalysed by glycine hydroxymethyltransferase: glyA (ETAA8_35310).
(5) L-Serine => Pyruvate. L-Serine <=> Pyruvate + Ammonia (R00220, EC 4.3.1.17, 4.3.1.19). Catalysed by L-serine dehydratase: sdhA (ETAA8_61380); threonine dehydratase: tdcB_1 (ETAA8_13710).

Serine biosynthesis, glycerate-3P => serine (module M00020, partly present)
(1) 3-Phospho-D-glycerate <=> 3-Phosphonooxypyruvate. 3-Phospho-D-glycerate + NAD+ <=> 3-Phosphonooxypyruvate + NADH + H+ (R01513, EC 1.1.1.95). Catalysed by D-3-phosphoglycerate dehydrogenase / 2-oxoglutarate reductase: serA_1 (ETAA8_00530), serA_2 (ETAA8_34910), hprA_2 (ETAA8_61630).
(2) 3-Phosphonooxypyruvate <=> O-Phospho-L-serine. O-Phospho-L-serine + 2-Oxoglutarate <=> 3-Phosphonooxypyruvate + L-Glutamate (R04173, EC 2.6.1.52). Catalysed by phosphoserine aminotransferase: serC (ETAA8_34920).
(3) O-Phospho-L-serine => L-Serine. Reaction R00582. No gene is listed for this step.

Further reactions
  N(alpha)-Acetyl-L-2,4-diaminobutyrate => L-2,4-Diaminobutanoate. N(alpha)-Acetyl-L-2,4-diaminobutyrate + H2O <=> L-2,4-Diaminobutanoate + Acetate (R09801, EC 3.5.1.125). Catalysed by N2-acetyl-L-2,4-diaminobutanoate deacetylase: ETAA8_28000, ETAA8_68890.
  L-Cystathionine <=> L-Cysteine. L-Cystathionine + H2O <=> L-Cysteine + Ammonia + 2-Oxobutanoate (R01001, EC 4.4.1.1). Catalysed by cystathionine gamma-lyase: metC_1 (ETAA8_14960).
  L-2,4-Diaminobutanoate => 1,3-Diaminopropane. L-2,4-Diaminobutanoate <=> 1,3-Diaminopropane + CO2 (R07650, EC 4.1.1.86). Catalysed by L-2,4-diaminobutyrate decarboxylase: ddc (ETAA8_58630).
  (2S,3S)-2-Acetamido-3-hydroxy-4-aminobutyrate => 4-Amino-L-allothreonine. (2S,3S)-2-Acetamido-3-hydroxy-4-aminobutyrate + H2O <=> 4-Amino-L-allothreonine + Acetate (R13639, EC 3.5.1.125). Catalysed by N2-acetyl-L-2,4-diaminobutanoate deacetylase: ETAA8_28000, ETAA8_68890.
  Glycine <=> L-2-Amino-3-oxobutanoic acid. Acetyl-CoA + Glycine <=> CoA + L-2-Amino-3-oxobutanoic acid (R00371, EC 2.3.1.29). Catalysed by glycine C-acetyltransferase: kbl (ETAA8_65710).
  Aminoacetone => Methylglyoxal. Aminoacetone + H2O + Oxygen <=> Methylglyoxal + Ammonia + Hydrogen peroxide (R02529, EC 1.4.3.21, 1.4.3.4). Catalysed by monoamine oxidase: puo (ETAA8_67500); primary-amine oxidase: maoII_1 (ETAA8_05960), maoII_2 (ETAA8_32490).
  Glycine <=> Glyoxylate. Glycine + 2-Oxoglutarate <=> Glyoxylate + L-Glutamate (R00372, EC 2.6.1.44). Catalysed by alanine-glyoxylate transaminase / (R)-3-amino-2-methylpropionate-pyruvate transaminase: tpa (ETAA8_48580); alanine-glyoxylate transaminase / serine-glyoxylate transaminase / serine-pyruvate transaminase: pucG (ETAA8_59590).
  L-Threonine => 2-Oxobutanoate. L-Threonine <=> 2-Oxobutanoate + Ammonia (R00996, EC 4.3.1.19). Catalysed by threonine dehydratase: tdcB_1.
  L-Threonine => L-2-Amino-3-oxobutanoic acid. L-Threonine + NAD+ <=> L-2-Amino-3-oxobutanoic acid + NADH + H+ (R01465, EC 1.1.1.103). Catalysed by threonine 3-dehydrogenase: tdh_2 (ETAA8_54700).
  L-Serine <=> Hydroxypyruvate. L-Serine + Pyruvate <=> Hydroxypyruvate + L-Alanine (R00585, EC 2.6.1.51). Catalysed by alanine-glyoxylate transaminase / serine-glyoxylate transaminase / serine-pyruvate transaminase: pucG.
  L-Serine <=> Glycine. L-Serine + Glyoxylate <=> Hydroxypyruvate + Glycine (R00588, EC 2.6.1.45). Catalysed by alanine-glyoxylate transaminase / serine-glyoxylate transaminase / serine-pyruvate transaminase: pucG.
  L-Serine => L-Tryptophan. L-Serine + Indoleglycerol phosphate <=> L-Tryptophan + D-Glyceraldehyde 3-phosphate + H2O (R02722, EC 4.2.1.20). Catalysed by tryptophan synthase alpha chain: trpA (ETAA8_27540); tryptophan synthase beta chain: trpB (ETAA8_27550).
  D-Glycerate => 2-Phospho-D-glycerate. D-Glycerate + ATP <=> 2-Phospho-D-glycerate + ADP (R08572, EC 2.7.1.165). Catalysed by glycerate 2-kinase: ttuD (ETAA8_35860).
  2-Phospho-D-glycerate <=> 3-Phospho-D-glycerate (R01518, EC 5.4.2.12). Catalysed by 2,3-bisphosphoglycerate-independent phosphoglycerate mutase: ETAA8_55540, ETAA8_64840.

Modules complete in this genome
  Glycine cleavage system (M00621)
